MapMan bin: RNA biosynthesis > organelle machinery > RNA polymerase activities > plastid-encoded RNA polymerase (PEP) complex > regulatory co-factor components > component TAC17
Species: Lotus japonicus
Database: MapMan bin assignment (PLAZA 5.0)
Identifier: 15.6.1.2.3.7
Parent bin: RNA biosynthesis > organelle machinery > RNA polymerase activities > plastid-encoded RNA polymerase (PEP) complex > regulatory co-factor components

Genes assigned to this bin (2):
- Lj4g0007616
- Lj5g0010574
